Organism: Lonsdalea quercina. Proteins placed by automatic annotation (unreviewed entries).

Sub-pathway: D-ribose 5-phosphate from D-ribulose 5-phosphate (non-oxidative stage)
Step 1 of 1: ribose-5-phosphate isomerase (EC 5.3.1.6). Genes: rpiA (SAMN02982996_01627, A0A1H4B2K6)
  aldehydo-D-ribose 5-phosphate = D-ribulose 5-phosphate [RHEA:14657]

Sub-pathway: D-glyceraldehyde 3-phosphate and beta-D-fructose 6-phosphate from D-ribose 5-phosphate and D-xylulose 5-phosphate (non-oxidative stage)
Step 2 of 3: transaldolase (EC 2.2.1.2). Genes: tal (SAMN02982996_01607, A0A1H4B0R9), tal (SAMN02982996_02210, A0A1H4D880)
  D-sedoheptulose 7-phosphate + D-glyceraldehyde 3-phosphate = D-erythrose 4-phosphate + beta-D-fructose 6-phosphate [RHEA:17053]

Sub-pathway: D-ribulose 5-phosphate from D-glucose 6-phosphate (oxidative stage)
Step 1 of 3: glucose-6-phosphate dehydrogenase (NADP(+)) (EC 1.1.1.49); glucose-6-phosphate dehydrogenase [NAD(P)(+)] (EC 1.1.1.363). Genes: zwf (SAMN02982996_00610, A0A1H3XFC5)
  D-glucose 6-phosphate + NADP(+) = 6-phospho-D-glucono-1,5-lactone + NADPH + H(+) [RHEA:15841]
Step 2 of 3: 6-phosphogluconolactonase (EC 3.1.1.31). Genes: pgl (SAMN02982996_00201, A0A1H3VX50)
  6-phospho-D-glucono-1,5-lactone + H2O = 6-phospho-D-gluconate + H(+) [RHEA:12556]
Step 3 of 3: phosphogluconate dehydrogenase (NADP(+)-dependent, decarboxylating) (EC 1.1.1.44). Genes: SAMN02982996_00173 (A0A1H3VT06)
  6-phospho-D-gluconate + NADP(+) = D-ribulose 5-phosphate + CO2 + NADPH [RHEA:10116]

Pathway: pentose phosphate pathway (carbohydrate degradation) in Lonsdalea quercina.
